Organism: Candidatus Venteria ishoeyi. Proteins placed by automatic annotation (unreviewed entries).

Sub-pathway: prephenate from chorismate
Step 1 of 1: chorismate mutase (EC 5.4.99.5); prephenate dehydratase (EC 4.2.1.51). Genes: pheA (MBHS_00928, A0A1H6F7Y5)
  chorismate = prephenate [RHEA:13897]
  prephenate + H(+) = 3-phenylpyruvate + CO2 + H2O [RHEA:21648]

Pathway: prephenate biosynthesis (metabolic intermediate biosynthesis) in Candidatus Venteria ishoeyi.
